Carbohydrate-active enzymes of one genome, by CAZy family (locus or protein name [GenBank protein]).
Glycoside Hydrolases (GH) in 28 proteins; GlycosylTransferases (GT) in 28 proteins; Polysaccharide Lyases (PL) in 1 proteins; Carbohydrate Esterases (CE) in 2 proteins; Carbohydrate-Binding Modules (CBM) in 5 proteins

GH2 (1): LPH43_05190 [UFN03203.1]
GH3 (3): LPH43_05195 [UFN03204.1]; LPH43_10540 (NagZ) [UFN02085.1]; LPH43_03220 [UFN03369.1]
GH5 (1): LPH43_04605 [UFN03105.1]
GH5+CBM2 (1): LPH43_05340 [UFN03233.1]
GH5+CBM63 (1): LPH43_05365 [UFN03238.1]
GH6+CBM2 (1): LPH43_11730 [UFN03515.1]
GH18 (1): LPH43_05180 [UFN03201.1]
GH20 (1): LPH43_05185 [UFN03202.1]
GH23 (2): LPH43_03825 [UFN02974.1]; LPH43_09755 [UFN01955.1]
GH24 (4): LPH43_11530 [UFN02248.1]; LPH43_08900 [UFN01804.1]; LPH43_00675 [UFN02429.1]; LPH43_11110 (fragment) [UFN02182.1]
GH25 (1): LPH43_11385 [UFN02222.1]
GH29 (2): LPH43_06200 [UFN01348.1]; LPH43_04650 [UFN03113.1]
GH35 (1): LPH43_05215 [UFN03208.1]
GH92 (1): LPH43_05210 [UFN03207.1]
GH103 (1): LPH43_00820 (MltB) [UFN03318.1]
GH125 (1): LPH43_05205 [UFN03206.1]
GH144 (1): LPH43_10000 [UFN01994.1]
GH186 (1): LPH43_04500 [UFN03085.1]
GHnc (3): LPH43_07565 [UFN01578.1]; LPH43_00825 [UFN02455.1]; LPH43_09850 (MltG) [UFN03470.1]
GT2 (7): LPH43_11215 (MdoH) [UFN02200.1]; LPH43_06560 [UFN01407.1]; LPH43_01445 [UFN02570.1]; LPH43_11275 [UFN02208.1]; LPH43_11065 [UFN02173.1]; LPH43_11265 [UFN03504.1]; LPH43_02750 [UFN02789.1]
GT4 (5): LPH43_02030 [UFN02671.1]; LPH43_10500 [UFN02079.1]; LPH43_05050 [UFN03178.1]; LPH43_05020 [UFN03174.1]; LPH43_06180 [UFN01344.1]
GT4+GT4 (2): LPH43_05010 [UFN03172.1]; LPH43_02770 [UFN02793.1]
GT9 (1): LPH43_11205 [UFN02198.1]
GT19 (1): LPH43_07805 (LpxB) [UFN01617.1]
GT26 (1): LPH43_10520 [UFN03488.1]
GT28 (1): LPH43_05415 (MurG) [UFN03247.1]
GT30 (1): LPH43_06195 (WaaA) [UFN01347.1]
GT51 (4): LPH43_03550 [UFN02925.1]; LPH43_05025 (MrcB) [UFN03395.1]; LPH43_01270 (PbpC) [UFN02539.1]; LPH43_11325 (MtgA) [UFN03507.1]
GT70 (1): LPH43_10515 [UFN03487.1]
GT119 (2): LPH43_05420 (FtsW) [UFN03248.1]; LPH43_09395 (RodA) [UFN01893.1]
GT121 (2): LPH43_11060 [UFN03499.1]; LPH43_06185 [UFN01345.1]
PL9 (1): LPH43_07480 [UFN01569.1]
CE9 (1): LPH43_02065 (NagA) [UFN02678.1]
CE11 (1): LPH43_05385 (LpxC) [UFN03242.1]
CBM50 (2): LPH43_08140 [UFN01674.1]; LPH43_05145 [UFN03196.1]

This is Xylella taiwanensis PLS396.